Pathway: Lipoic acid metabolism - Nocardioides okcheonensis
KEGG pathway noq00785
Organism: Nocardioides okcheonensis (Prokaryotes > Bacteria > Actinomycetota > Nocardioides)
Genes are placed on KEGG's reference pathway by orthology. The organism may not use every step.
Class: Metabolism > Metabolism of cofactors and vitamins

Pyruvate oxidation, pyruvate => acetyl-CoA (module M00307, complete in this genome)
Step 1: Pyruvate + Thiamin diphosphate => 2-(alpha-Hydroxyethyl)thiamine diphosphate. Pyruvate + Thiamin diphosphate <=> 2-(alpha-Hydroxyethyl)thiamine diphosphate + CO2 (R00014, EC 1.2.4.1). Catalysed by pyruvate dehydrogenase E1 component: aceE (LN652_20910).
Step 2: 2-(alpha-Hydroxyethyl)thiamine diphosphate + Enzyme N6-(lipoyl)lysine <=> [Dihydrolipoyllysine-residue acetyltransferase] S-acetyldihydrolipoyllysine + Thiamin diphosphate (R03270, EC 1.2.4.1). Catalysed by pyruvate dehydrogenase E1 component: aceE.
Step 3: [Dihydrolipoyllysine-residue acetyltransferase] S-acetyldihydrolipoyllysine => Acetyl-CoA + Enzyme N6-(dihydrolipoyl)lysine. Acetyl-CoA + Enzyme N6-(dihydrolipoyl)lysine <=> CoA + [Dihydrolipoyllysine-residue acetyltransferase] S-acetyldihydrolipoyllysine (R02569, EC 2.3.1.12). Catalysed by pyruvate dehydrogenase E2 component (dihydrolipoyllysine-residue acetyltransferase): sucB (LN652_00500).
- Alternative to steps 1-3: Pyruvate => Acetyl-CoA. Pyruvate + CoA + NAD+ <=> Acetyl-CoA + CO2 + NADH + H+ (R00209, EC 1.2.1.104). Catalysed by pyruvate dehydrogenase E1 component: aceE; dihydrolipoyl dehydrogenase: lpdA (LN652_00505), lpdA (LN652_18440); pyruvate dehydrogenase E2 component (dihydrolipoyllysine-residue acetyltransferase): sucB.
Step 4: Enzyme N6-(dihydrolipoyl)lysine <=> Enzyme N6-(lipoyl)lysine. Enzyme N6-(dihydrolipoyl)lysine + NAD+ <=> Enzyme N6-(lipoyl)lysine + NADH + H+ (R07618, EC 1.8.1.4). Catalysed by dihydrolipoyl dehydrogenase: lpdA.

Lipoic acid biosynthesis, plants and bacteria, octanoyl-ACP => dihydrolipoyl-E2/H (module M00881, complete in this genome)
Step 1: Octanoyl-[acp] => [Lipoyl-carrier protein E2]-N6-octanoyl-L-lysine. Octanoyl-[acp] + Lipoyl-carrier protein E2 <=> [Lipoyl-carrier protein E2]-N6-octanoyl-L-lysine + Acyl-carrier protein (R12427, EC 2.3.1.181). Catalysed by lipoyl(octanoyl) transferase: lipB (LN652_00480).
Step 2: [Lipoyl-carrier protein E2]-N6-octanoyl-L-lysine => Enzyme N6-(dihydrolipoyl)lysine. [Lipoyl-carrier protein E2]-N6-octanoyl-L-lysine + [Fe-S] cluster scaffold protein carrying a [4Fe-4S]2+ cluster + 2 S-Adenosyl-L-methionine + 2 Reduced [2Fe-2S] ferredoxin + 8 H+ <=> Enzyme N6-(dihydrolipoyl)lysine + [Fe-S] cluster scaffold protein + 2 Hydrogen sulfide + 4 Fe2+ + 2 L-Methionine + 2 5'-Deoxyadenosine + 2 Oxidized [2Fe-2S] ferredoxin (R12423, EC 2.8.1.8). Catalysed by lipoyl synthase: lipA (LN652_00450).
Step 3: From the substrate of step 1: Octanoyl-[acp] => [Glycine cleavage system H]-N6-octanoyl-L-lysine. Octanoyl-[acp] + Glycine cleavage system H <=> [Glycine cleavage system H]-N6-octanoyl-L-lysine + Acyl-carrier protein (R12428, EC 2.3.1.181). Catalysed by lipoyl(octanoyl) transferase: lipB.
Step 4: [Glycine cleavage system H]-N6-octanoyl-L-lysine => Dihydrolipoylprotein. [Glycine cleavage system H]-N6-octanoyl-L-lysine + [Fe-S] cluster scaffold protein carrying a [4Fe-4S]2+ cluster + 2 S-Adenosyl-L-methionine + 2 Reduced [2Fe-2S] ferredoxin + 8 H+ <=> Dihydrolipoylprotein + [Fe-S] cluster scaffold protein + 2 Hydrogen sulfide + 4 Fe2+ + 2 L-Methionine + 2 5'-Deoxyadenosine + 2 Oxidized [2Fe-2S] ferredoxin (R12424, EC 2.8.1.8). Catalysed by lipoyl synthase: lipA.

Glycine cleavage system (module M00621, complete in this genome)
Step 1: Glycine + Lipoylprotein <=> [Protein]-S8-aminomethyldihydrolipoyllysine + CO2 (R03425, EC 1.4.4.2). Catalysed by glycine cleavage system P protein (glycine dehydrogenase): gcvP (LN652_02350).
Step 2: [Protein]-S8-aminomethyldihydrolipoyllysine + Tetrahydrofolate <=> Dihydrolipoylprotein + 5,10-Methylenetetrahydrofolate + Ammonia (R04125, EC 2.1.2.10). Catalysed by glycine cleavage system T protein (aminomethyltransferase): gcvT (LN652_00520).
Step 3: Dihydrolipoylprotein <=> Lipoylprotein. Dihydrolipoylprotein + NAD+ <=> Lipoylprotein + NADH + H+ (R03815, EC 1.8.1.4). Catalysed by dihydrolipoyl dehydrogenase: lpdA.
Step 4: From the substrate of step 2: Glycine + Tetrahydrofolate => Ammonia + 5,10-Methylenetetrahydrofolate. Glycine + Tetrahydrofolate + NAD+ <=> 5,10-Methylenetetrahydrofolate + Ammonia + CO2 + NADH + H+ (R01221, EC 1.4.1.27). Catalysed by glycine cleavage system P protein (glycine dehydrogenase): gcvP; dihydrolipoyl dehydrogenase: lpdA; glycine cleavage system T protein (aminomethyltransferase): gcvT; glycine cleavage system H protein: gcvH (LN652_02375).

Further reactions
- Links Enzyme N6-(dihydrolipoyl)lysine + 2-Methylpropanoyl-CoA and [Dihydrolipoyllysine-residue (2-methylpropanoyl)transferase] S-(2-methylpropanoyl)dihydrolipoyllysine. 2-Methylpropanoyl-CoA + Enzyme N6-(dihydrolipoyl)lysine <=> CoA + [Dihydrolipoyllysine-residue (2-methylpropanoyl)transferase] S-(2-methylpropanoyl)dihydrolipoyllysine (R02662, EC 2.3.1.168). Catalysed by 2-oxoisovalerate dehydrogenase E2 component (dihydrolipoyl transacylase): LN652_11865.
- Links Enzyme N6-(dihydrolipoyl)lysine + (S)-2-Methylbutanoyl-CoA and [Dihydrolipoyllysine-residue (2-methylpropanoyl)transferase] S-(2-methylbutanoyl)dihydrolipoyllysine. (S)-2-Methylbutanoyl-CoA + Enzyme N6-(dihydrolipoyl)lysine <=> CoA + [Dihydrolipoyllysine-residue (2-methylpropanoyl)transferase] S-(2-methylbutanoyl)dihydrolipoyllysine (R03174, EC 2.3.1.168). Catalysed by 2-oxoisovalerate dehydrogenase E2 component (dihydrolipoyl transacylase): LN652_11865.
- Links Enzyme N6-(dihydrolipoyl)lysine + 3-Methylbutanoyl-CoA and [Dihydrolipoyllysine-residue (2-methylpropanoyl)transferase] S-(3-methylbutanoyl)dihydrolipoyllysine. 3-Methylbutanoyl-CoA + Enzyme N6-(dihydrolipoyl)lysine <=> CoA + [Dihydrolipoyllysine-residue (2-methylpropanoyl)transferase] S-(3-methylbutanoyl)dihydrolipoyllysine (R04097, EC 2.3.1.168). Catalysed by 2-oxoisovalerate dehydrogenase E2 component (dihydrolipoyl transacylase): LN652_11865.
- 2-Oxoglutarate + Thiamin diphosphate => 3-Carboxy-1-hydroxypropyl-ThPP. 2-Oxoglutarate + Thiamin diphosphate <=> 3-Carboxy-1-hydroxypropyl-ThPP + CO2 (R00621, EC 1.2.4.2). Catalysed by multifunctional 2-oxoglutarate metabolism enzyme: LN652_19940.
- 3-Carboxy-1-hydroxypropyl-ThPP + Enzyme N6-(lipoyl)lysine <=> [Dihydrolipoyllysine-residue succinyltransferase] S-succinyldihydrolipoyllysine + Thiamin diphosphate (R03316, EC 1.2.4.2). Catalysed by multifunctional 2-oxoglutarate metabolism enzyme: LN652_19940.
- Links Thiamin diphosphate + 3-Methyl-2-oxobutanoic acid and 2-Methyl-1-hydroxypropyl-ThPP. 3-Methyl-2-oxobutanoic acid + Thiamin diphosphate <=> 2-Methyl-1-hydroxypropyl-ThPP + CO2 (R07599, EC 1.2.4.4). Catalysed by 2-oxoisovalerate dehydrogenase E1 component subunit alpha: pdhA (LN652_11875); 2-oxoisovalerate dehydrogenase E1 component subunit beta: LN652_11870.
- Links 2-Methyl-1-hydroxypropyl-ThPP + Enzyme N6-(lipoyl)lysine and Thiamin diphosphate + [Dihydrolipoyllysine-residue (2-methylpropanoyl)transferase] S-(2-methylpropanoyl)dihydrolipoyllysine. 2-Methyl-1-hydroxypropyl-ThPP + Enzyme N6-(lipoyl)lysine <=> [Dihydrolipoyllysine-residue (2-methylpropanoyl)transferase] S-(2-methylpropanoyl)dihydrolipoyllysine + Thiamin diphosphate (R07600, EC 1.2.4.4). Catalysed by 2-oxoisovalerate dehydrogenase E1 component subunit alpha: pdhA; 2-oxoisovalerate dehydrogenase E1 component subunit beta: LN652_11870.
- Links Thiamin diphosphate + 4-Methyl-2-oxopentanoate and 3-Methyl-1-hydroxybutyl-ThPP. 4-Methyl-2-oxopentanoate + Thiamin diphosphate <=> 3-Methyl-1-hydroxybutyl-ThPP + CO2 (R07601, EC 1.2.4.4). Catalysed by 2-oxoisovalerate dehydrogenase E1 component subunit alpha: pdhA; 2-oxoisovalerate dehydrogenase E1 component subunit beta: LN652_11870.
- Links 3-Methyl-1-hydroxybutyl-ThPP + Enzyme N6-(lipoyl)lysine and Thiamin diphosphate + [Dihydrolipoyllysine-residue (2-methylpropanoyl)transferase] S-(3-methylbutanoyl)dihydrolipoyllysine. 3-Methyl-1-hydroxybutyl-ThPP + Enzyme N6-(lipoyl)lysine <=> [Dihydrolipoyllysine-residue (2-methylpropanoyl)transferase] S-(3-methylbutanoyl)dihydrolipoyllysine + Thiamin diphosphate (R07602, EC 1.2.4.4). Catalysed by 2-oxoisovalerate dehydrogenase E1 component subunit alpha: pdhA; 2-oxoisovalerate dehydrogenase E1 component subunit beta: LN652_11870.
- Links Thiamin diphosphate + (S)-3-Methyl-2-oxopentanoic acid and 2-Methyl-1-hydroxybutyl-ThPP. (S)-3-Methyl-2-oxopentanoic acid + Thiamin diphosphate <=> 2-Methyl-1-hydroxybutyl-ThPP + CO2 (R07603, EC 1.2.4.4). Catalysed by 2-oxoisovalerate dehydrogenase E1 component subunit alpha: pdhA; 2-oxoisovalerate dehydrogenase E1 component subunit beta: LN652_11870.
- Links 2-Methyl-1-hydroxybutyl-ThPP + Enzyme N6-(lipoyl)lysine and Thiamin diphosphate + [Dihydrolipoyllysine-residue (2-methylpropanoyl)transferase] S-(2-methylbutanoyl)dihydrolipoyllysine. 2-Methyl-1-hydroxybutyl-ThPP + Enzyme N6-(lipoyl)lysine <=> [Dihydrolipoyllysine-residue (2-methylpropanoyl)transferase] S-(2-methylbutanoyl)dihydrolipoyllysine + Thiamin diphosphate (R07604, EC 1.2.4.4). Catalysed by 2-oxoisovalerate dehydrogenase E1 component subunit alpha: pdhA; 2-oxoisovalerate dehydrogenase E1 component subunit beta: LN652_11870.
- [Dihydrolipoyllysine-residue succinyltransferase] S-succinyldihydrolipoyllysine => Succinyl-CoA + Enzyme N6-(dihydrolipoyl)lysine. Succinyl-CoA + Enzyme N6-(dihydrolipoyl)lysine <=> CoA + [Dihydrolipoyllysine-residue succinyltransferase] S-succinyldihydrolipoyllysine (R02570, EC 2.3.1.61). Catalysed by multifunctional 2-oxoglutarate metabolism enzyme: LN652_19940.

Modules complete in this genome
- Glycine cleavage system (M00621)
- Pyruvate oxidation, pyruvate => acetyl-CoA (M00307)
- Lipoic acid biosynthesis, plants and bacteria, octanoyl-ACP => dihydrolipoyl-E2/H (M00881)
